Dimethylallyl diphosphate biosynthesis in Ehrlichia chaffeensis str. Arkansas

Class: Isoprenoid biosynthesis. Proteins placed by automatic annotation (unreviewed entries).

Sub-pathway: dimethylallyl diphosphate from (2E)-4-hydroxy-3-methylbutenyl diphosphate
Step 1 of 1: 4-hydroxy-3-methylbut-2-enyl diphosphate reductase (EC 1.17.7.4). Genes: ispH (ECH_0502, Q2GGW6)
  dimethylallyl diphosphate + 2 oxidized [2Fe-2S]-[ferredoxin] + H2O = (2E)-4-hydroxy-3-methylbut-2-enyl diphosphate + 2 reduced [2Fe-2S]-[ferredoxin] + 2 H(+) [RHEA:24825]
  isopentenyl diphosphate + 2 oxidized [2Fe-2S]-[ferredoxin] + H2O = (2E)-4-hydroxy-3-methylbut-2-enyl diphosphate + 2 reduced [2Fe-2S]-[ferredoxin] + 2 H(+) [RHEA:24488]
